Organism: Eutypa lata UCREL1. Proteins placed by automatic annotation (unreviewed entries).

Sub-pathway: succinate from succinyl-CoA (ligase route)
Step 1 of 1: succinate--CoA ligase (ADP-forming) (EC 6.2.1.5). Genes: UCREL1_2442 (M7T107)
  succinate + ATP + CoA = succinyl-CoA + ADP + phosphate [RHEA:17661]

Sub-pathway: fumarate from succinate (eukaryal route)
Step 1 of 1: succinate dehydrogenase (EC 1.3.5.1). Genes: UCREL1_7190 (M7T7N1), UCREL1_6930 (M7TH90)
  a quinone + succinate = fumarate + a quinol [RHEA:40523]

Not placed at a step:
Other members. Genes: UCREL1_4312 (M7SWM6)

Pathway: tricarboxylic acid cycle (carbohydrate metabolism) in Eutypa lata UCREL1.
